Pyridoxal 5'-phosphate biosynthesis in Flexivirga aerilata

Class: Cofactor biosynthesis. Proteins placed by automatic annotation (unreviewed entries).

Member: pyridoxal 5'-phosphate synthase (glutamine hydrolyzing) (EC 4.3.3.6). Genes: pdxS (HJ588_16140, A0A849AL56)
  aldehydo-D-ribose 5-phosphate + D-glyceraldehyde 3-phosphate + L-glutamine = pyridoxal 5'-phosphate + L-glutamate + phosphate + 3 H2O + H(+) [RHEA:31507]
Member: pyridoxal 5'-phosphate synthase (glutamine hydrolyzing) (EC 4.3.3.6); glutaminase (EC 3.5.1.2). Genes: pdxT (HJ588_16240, A0A849AN51)
  aldehydo-D-ribose 5-phosphate + D-glyceraldehyde 3-phosphate + L-glutamine = pyridoxal 5'-phosphate + L-glutamate + phosphate + 3 H2O + H(+) [RHEA:31507]
  L-glutamine + H2O = L-glutamate + NH4(+) [RHEA:15889]
